Glycerophospholipid metabolism in Neolewinella aurantiaca

Class: Membrane lipid metabolism. Proteins placed by automatic annotation (unreviewed entries).

Member: glycerol-3-phosphate dehydrogenase [NAD(P)(+)] (EC 1.1.1.94); glycerol-3-phosphate dehydrogenase (NAD(+)) (EC 1.1.1.8). Genes: gpsA (FUA23_17350, A0A5C7FR03)
  sn-glycerol 3-phosphate + NAD(+) = dihydroxyacetone phosphate + NADH + H(+) [RHEA:11092]
  sn-glycerol 3-phosphate + NADP(+) = dihydroxyacetone phosphate + NADPH + H(+) [RHEA:11096]
